One subsystem of EMBL GEMs Methyloferula stellata AR4 AR4T, a genome-scale metabolic model of Methyloferula stellata AR4 AR4T: 3 reactions and 3 genes.
The model file names no subsystems; reactions are grouped by the subsystem or pathway that their identifiers have in BiGG, VMH, KEGG or MetaCyc, so a group may be only a fragment of its pathway.

reaction | equation | compartment | EC | gene rule | PMID
Dihydroneopterin aldolase | Dihydroneopterin -> Glycolaldehyde + 2 Amino 4 hydroxy 6 hydroxymethyl 7 8 dihydropteridine | cytosol | - | WP_020174548.1 | -
Dihydropteroate synthase | 4-Aminobenzoate + 2 Amino 4 hydroxy 6 hydroxymethyl 7 8 dihydropteridine -> Dihydropteroate + H2O | cytosol | - | WP_083931660.1 | -
PABB | Chorismate + Ammonium -> 4-amino-4-deoxychorismate + H2O | cytosol | 2.6.1.85 | WP_083931640.1 | -

Subsystem: Folate biosynthesis